Organism: Solanum tuberosum
Source: MapMan bin assignment (Mercator4 v7, UniTato)

Genes assigned to this bin (1):
- Soltu.DM.01G025690

MapMan bin: 7 > 8 > 3 > 6 > 2
Identifier: 7.8.3.6.2
Parent bin: Coenzyme metabolism > prenylquinone biosynthesis > ubiquinone biosynthesis > accessory protein activities
